Gut microbiome atlas model msp_0879: genome-scale metabolic model of unclassified Faecalibacterium (metagenomic species pangenome msp_0879)
An automatically built model of a metagenomic species pangenome from the Human Gut Microbiome Atlas. It has no gene rules.

The model has 1220 reactions, 1254 metabolites and 0 genes. Metabolites by compartment: cytosol 1119, boundary 134, extracellularC 1.
The model file names no subsystems; reactions are grouped by the subsystem or pathway that their identifiers have in BiGG, VMH, KEGG or MetaCyc, so a group may be only a fragment of its pathway.

Subsystems (reactions, genes):
- Reactions with no subsystem: 371, 0
- Transport: 145, 0
- Exchange and demand reactions: 125, 0
- Purine metabolism: 46, 0
- Pyrimidine metabolism: 37, 0
- Porphyrin and chlorophyll metabolism: 32, 0
- Arginine and proline metabolism: 20, 0
- Fatty acid biosynthesis: 19, 0
- Glycolysis / Gluconeogenesis: 18, 0
- Nicotinate and nicotinamide metabolism: 16, 0
- Cysteine and methionine metabolism: 16, 0
- Phenylalanine, tyrosine and tryptophan biosynthesis: 16, 0
- Terpenoid backbone biosynthesis: 16, 0
- Glycine, serine and threonine metabolism: 15, 0
- Alanine, aspartate and glutamate metabolism: 13, 0
- Lysine biosynthesis: 13, 0
- Aminoacyl-tRNA biosynthesis: 13, 0
- Starch and sucrose metabolism: 12, 0
- Pentose phosphate pathway: 12, 0
- Pantothenate and CoA biosynthesis: 11, 0
- Thiamine metabolism: 11, 0
- Drug metabolism - other enzymes: 11, 0
- One carbon pool by folate: 10, 0
- Pyruvate metabolism: 9, 0
- Galactose metabolism: 9, 0
- Amino sugar and nucleotide sugar metabolism: 8, 0
- Glycerolipid metabolism: 8, 0
- Butanoate metabolism: 8, 0
- Peptidoglycan biosynthesis: 8, 0
- Citrate cycle (TCA cycle): 7, 0
- Glycerophospholipid metabolism: 7, 0
- Valine, leucine and isoleucine biosynthesis: 7, 0
- Pentose and glucuronate interconversions: 7, 0
- Streptomycin biosynthesis: 6, 0
- Glyoxylate and dicarboxylate metabolism: 6, 0
- Ubiquinone and other terpenoid-quinone biosynthesis: 6, 0
- Histidine metabolism: 6, 0
- Propanoate metabolism: 5, 0
- Riboflavin metabolism: 4, 0
- Vitamin B6 metabolism: 4, 0
- Methane metabolism: 4, 0
- Folate biosynthesis: 4, 0
- Selenocompound metabolism: 4, 0
- Primary bile acid biosynthesis: 4, 0
- Steroid hormone biosynthesis: 4, 0
- Phenylalanine metabolism: 3, 0
- D-Glutamine and D-glutamate metabolism: 3, 0
- Glutathione metabolism: 3, 0
- Biotin metabolism: 3, 0
- Sphingolipid metabolism: 3, 0
- Fructose and mannose metabolism: 3, 0
- alpha-Linolenic acid metabolism: 3, 0
- Nitrotoluene degradation: 3, 0
- Nitrogen metabolism: 2, 0
- D-Alanine metabolism: 2, 0
- Synthesis and degradation of ketone bodies: 2, 0
- Lysine degradation: 2, 0
- Sulfur metabolism: 2, 0
- beta-Alanine metabolism: 2, 0
- Tyrosine metabolism: 2, 0
- Inositol phosphate metabolism: 2, 0
- Aminobenzoate degradation: 2, 0
- Fatty Acid Degradation: 2, 0
- Butirosin and neomycin biosynthesis: 2, 0
- Naphthalene degradation: 2, 0
- Chloroalkane and chloroalkene degradation: 2, 0
- (aminomethyl)phosphonate degradation: 1, 0
- Taurine and hypotaurine metabolism: 1, 0
- glucose and glucose-1-phosphate degradation: 1, 0
- S-methyl-5-thio-alpha-D-ribose 1-phosphate degradation II: 1, 0
- Tryptophan metabolism: 1, 0
- Carbon fixation in photosynthetic organisms: 1, 0
- sedoheptulose bisphosphate bypass: 1, 0
- Valine, leucine and isoleucine degradation: 1, 0
- L-lysine biosynthesis I: 1, 0
- C5-Branched dibasic acid metabolism: 1, 0
- Polyketide sugar unit biosynthesis: 1, 0
- Benzoate degradation: 1, 0
- Biosynthesis of siderophore group nonribosomal peptides: 1, 0
- superpathway of seleno-compound metabolism: 1, 0
- enterobacterial common antigen biosynthesis: 1, 0
- lactose degradation II: 1, 0
- Chlorocyclohexane and chlorobenzene degradation: 1, 0
- poly(ribitol phosphate) wall teichoic acid biosynthesis I (B. subtilis): 1, 0
- Biosynthesis of ansamycins: 1, 0
- Biosynthesis of vancomycin group antibiotics: 1, 0
- Metabolism of xenobiotics by cytochrome P450: 1, 0
- long-chain fatty acid activation: 1, 0
- N-Glycan biosynthesis: 1, 0
- Ether lipid metabolism: 1, 0
- Glycosphingolipid biosynthesis - ganglio series: 1, 0
- Penicillin and cephalosporin biosynthesis: 1, 0
- UREA CYCLE: 1, 0
- vancomycin resistance I: 1, 0
- Ascorbate and aldarate metabolism: 1, 0
- Biosynthesis of unsaturated fatty acids: 1, 0
- superpathway of fatty acid biosynthesis II (plant): 1, 0
- superpathway of phospholipid biosynthesis I (bacteria): 1, 0
- Flavone and flavonol biosynthesis: 1, 0
- Drug metabolism - cytochrome P450: 1, 0
- Phosphonate and phosphinate metabolism: 1, 0
- ATP biosynthesis: 1, 0
- L-leucine degradation I: 1, 0

Biomass reaction Biomass_Bacteria: 54.613 H2O + 59.98 ATP + 0.001787 NAD + 4.5e-05 NADH + 0.000335 NADPH + 0.000112 NADP + 0.000168 CoA + 0.01128 NH3 + 0.000223 FAD + 0.000223 Pyridoxal phosphate + 0.000223 S-Adenosyl-L-methionine + 0.000279 Acetyl-CoA + 0.2557 L-Glutamate + 0.000223 Heme + 0.003008 Mn2+ + 0.5953 Glycine + 0.003008 Zn2+ + 0.4991 L-Alanine + 0.2091 GTP + 0.3334 L-Lysine + 0.2342 L-Aspartate + 0.000223 GSH + 0.00376 Sulfate + 0.2874 L-Arginine + 0.1298 CTP + 0.2557 L-Glutamine + 0.2097 L-Serine + 0.000223 TPP + 0.003008 Cu2+ + 0.1493 L-Methionine + 0.1401 UTP + 0.004512 Ca2+ + 0.05523 L-Tryptophan + 0.18 L-Phenylalanine + 0.134 L-Tyrosine + 3.1e-05 Malonyl-CoA + 9.8e-05 Succinyl-CoA + 0.08899 L-Cysteine + 0.000223 Tetrahydrofolate + 0.004512 Cl- + 0.4378 L-Leucine + 0.02481 dATP + 0.03327 Putrescine + 0.0921 L-Histidine + 0.000223 5-10-Methylenetetrahydrofolate + 0.2148 L-Proline + 0.2342 L-Asparagine + 0.003008 Co2+ + 0.4119 L-Valine + 0.2465 L-Threonine + 0.000223 10-Formyltetrahydrofolate + 0.000223 Chorismate + 0.000223 Riboflavin + 0.02561 dGTP + 0.007519 Mg + 0.006744 Spermidine + 0.2823 L-Isoleucine + 0.000223 5-Methyltetrahydrofolate + 0.02561 dCTP + 0.02481 TTP + 0.000223 Siroheme + 5.5e-05 Bactoprenyl diphosphate + 0.006767 Fe2+ + 0.006767 fe3 + 0.001345 two linked disacharide tripeptide murein units (uncrosslinked, middle of chain) + 0.000605 two disacharide linked murein units, tripeptide crosslinked tetrapeptide (A2pm->D-ala) (middle of chain) + 0.005381 two linked disacharide tetrapeptide murein units (uncrosslinked, middle of chain) + 0.005448 two disacharide linked murein units, tetrapeptide corsslinked tetrapeptide (A2pm->D-ala) (middle of chain) + 0.000673 three disacharide linked murein units (tetrapeptide crosslinked tetrapeptide (A2pm->D-ala) & tetrapeptide corsslinked tetrapeptide (A2pm->D-ala)) (middle of chain) => 59.81 ADP + 58.8062 Phosphate + 0.7498 PPi + 59.81 H+ + Biomass